Multi-process regulation > Programmed Cell Death (PCD) system > PCD suppressor (BON)
Gossypium hirsutum, MapMan bin assignment (PLAZA 5.0)

Identifier: 27.2.5
Parent bin: Multi-process regulation > Programmed Cell Death (PCD) system

Genes assigned to this bin (8):
Gohir.D09G248700, Gohir.D03G110500, Gohir.A03G056100, Gohir.D11G041900, Gohir.A11G038600, Gohir.A13G099900, Gohir.A09G247900, Gohir.D13G103300
